Organism: Photobacterium sanctipauli. Proteins placed by automatic annotation (unreviewed entries).

Sub-pathway: L-histidine from 5-phospho-alpha-D-ribose 1-diphosphate
Step 1 of 9: ATP phosphoribosyltransferase (EC 2.4.2.17). Genes: hisG (C9I98_14720, A0A2T3NR21)
  1-(5-phospho-beta-D-ribosyl)-ATP + diphosphate = 5-phospho-alpha-D-ribose 1-diphosphate + ATP [RHEA:18473]
Step 3 of 9: phosphoribosyl-AMP cyclohydrolase (EC 3.5.4.19); phosphoribosyl-ATP diphosphatase (EC 3.6.1.31). Genes: hisI (C9I98_14755, A0A2T3NR28)
  1-(5-phospho-beta-D-ribosyl)-5'-AMP + H2O = 1-(5-phospho-beta-D-ribosyl)-5-[(5-phospho-beta-D-ribosylamino)methylideneamino]imidazole-4-carboxamide [RHEA:20049]
  1-(5-phospho-beta-D-ribosyl)-ATP + H2O = 1-(5-phospho-beta-D-ribosyl)-5'-AMP + diphosphate + H(+) [RHEA:22828]
Step 4 of 9: 1-(5-phosphoribosyl)-5-[(5-phosphoribosylamino)methylideneamino]imidazole-4-carboxamide isomerase (EC 5.3.1.16). Genes: hisA (C9I98_14745, A0A2T3NR58)
  1-(5-phospho-beta-D-ribosyl)-5-[(5-phospho-beta-D-ribosylamino)methylideneamino]imidazole-4-carboxamide = 5-[(5-phospho-1-deoxy-D-ribulos-1-ylimino)methylamino]-1-(5-phospho-beta-D-ribosyl)imidazole-4-carboxamide [RHEA:15469]
Step 5 of 9: imidazole glycerol-phosphate synthase (EC 4.3.2.10). Genes: hisF (C9I98_14750, A0A2T3NR72)
  5-[(5-phospho-1-deoxy-D-ribulos-1-ylimino)methylamino]-1-(5-phospho-beta-D-ribosyl)imidazole-4-carboxamide + L-glutamine = D-erythro-1-(imidazol-4-yl)glycerol 3-phosphate + 5-amino-1-(5-phospho-beta-D-ribosyl)imidazole-4-carboxamide + L-glutamate + H(+) [RHEA:24793]
Step 5 of 9: imidazole glycerol-phosphate synthase (EC 4.3.2.10); glutaminase (EC 3.5.1.2). Genes: hisH (C9I98_14740, A0A2T3NR30)
  5-[(5-phospho-1-deoxy-D-ribulos-1-ylimino)methylamino]-1-(5-phospho-beta-D-ribosyl)imidazole-4-carboxamide + L-glutamine = D-erythro-1-(imidazol-4-yl)glycerol 3-phosphate + 5-amino-1-(5-phospho-beta-D-ribosyl)imidazole-4-carboxamide + L-glutamate + H(+) [RHEA:24793]
  L-glutamine + H2O = L-glutamate + NH4(+) [RHEA:15889]
Step 6 of 9: imidazoleglycerol-phosphate dehydratase (EC 4.2.1.19); histidinol-phosphatase (EC 3.1.3.15). Genes: hisB (C9I98_14735, A0A2T3NR46)
  D-erythro-1-(imidazol-4-yl)glycerol 3-phosphate = 3-(imidazol-4-yl)-2-oxopropyl phosphate + H2O [RHEA:11040]
  L-histidinol phosphate + H2O = L-histidinol + phosphate [RHEA:14465]
Step 7 of 9: histidinol-phosphate transaminase (EC 2.6.1.9). Genes: hisC (C9I98_14730, A0A2T3NR52), hisC (C9I98_10065, A0A2T3NU65)
  L-histidinol phosphate + 2-oxoglutarate = 3-(imidazol-4-yl)-2-oxopropyl phosphate + L-glutamate [RHEA:23744]
Step 9 of 9: histidinol dehydrogenase (EC 1.1.1.23). Genes: hisD (C9I98_14725, A0A2T3NR80)
  L-histidinol + 2 NAD(+) + H2O = L-histidine + 2 NADH + 3 H(+) [RHEA:20641]

Pathway: L-histidine biosynthesis (amino-acid biosynthesis) in Photobacterium sanctipauli.
